L-valine biosynthesis in Hufsiella arboris

Class: Amino-acid biosynthesis. Proteins placed by automatic annotation (unreviewed entries).

Sub-pathway: L-valine from pyruvate
Step 1 of 4: acetolactate synthase (EC 2.2.1.6). Genes: ilvB (GS399_07145, A0A7K1Y824), ilvN (GS399_07150, A0A7K1Y835)
  2 pyruvate + H(+) = (2S)-2-acetolactate + CO2 [RHEA:25249]
Step 3 of 4: dihydroxy-acid dehydratase (EC 4.2.1.9). Genes: ilvD (GS399_07140, A0A7K1Y821)
  (2R)-2,3-dihydroxy-3-methylbutanoate = 3-methyl-2-oxobutanoate + H2O [RHEA:24809]
  (2R,3R)-2,3-dihydroxy-3-methylpentanoate = (S)-3-methyl-2-oxopentanoate + H2O [RHEA:27694]
Step 4 of 4: branched-chain-amino-acid transaminase (EC 2.6.1.42). Genes: GS399_00460 (A0A7K1Y4B9)
  L-isoleucine + 2-oxoglutarate = (S)-3-methyl-2-oxopentanoate + L-glutamate [RHEA:24801]
  L-valine + 2-oxoglutarate = 3-methyl-2-oxobutanoate + L-glutamate [RHEA:24813]
  L-leucine + 2-oxoglutarate = 4-methyl-2-oxopentanoate + L-glutamate [RHEA:18321]

Not placed at a step:
Other members. Genes: ilvC (GS399_07155, A0A7K1Y840)
